Organism: Mycobacterium haemophilum. Proteins placed by automatic annotation (unreviewed entries).

Sub-pathway: L-valine from pyruvate
Step 1 of 4: acetolactate synthase (EC 2.2.1.6). Genes: ABH38_14955 (A0A0I9U107), ABH38_00215 (A0A0I9U9F8), ABH38_00210 (A0A0I9UCJ1), ABH38_02785 (A0A0I9UVZ0), ABH38_10985 (A0A0I9XZM3)
  2 pyruvate + H(+) = (2S)-2-acetolactate + CO2 [RHEA:25249]
Step 2 of 4: ketol-acid reductoisomerase (NADP(+)) (EC 1.1.1.86); ketol-acid reductoisomerase [NAD(P)(+)] (EC 1.1.1.383). Genes: ilvC (ABH38_00205, A0A0I9U9K1)
  (2R)-2,3-dihydroxy-3-methylbutanoate + NADP(+) = (2S)-2-acetolactate + NADPH + H(+) [RHEA:22068]
  (2R,3R)-2,3-dihydroxy-3-methylpentanoate + NADP(+) = (S)-2-ethyl-2-hydroxy-3-oxobutanoate + NADPH + H(+) [RHEA:13493]
Step 3 of 4: dihydroxy-acid dehydratase (EC 4.2.1.9). Genes: ilvD (ABH38_11280, A0A0I9U710)
  (2R)-2,3-dihydroxy-3-methylbutanoate = 3-methyl-2-oxobutanoate + H2O [RHEA:24809]
  (2R,3R)-2,3-dihydroxy-3-methylpentanoate = (S)-3-methyl-2-oxopentanoate + H2O [RHEA:27694]
Step 4 of 4: branched-chain-amino-acid transaminase (EC 2.6.1.42). Genes: ABH38_12535 (A0A0I9U5J9)
  L-leucine + 2-oxoglutarate = 4-methyl-2-oxopentanoate + L-glutamate [RHEA:18321]
  L-valine + 2-oxoglutarate = 3-methyl-2-oxobutanoate + L-glutamate [RHEA:24813]
  L-isoleucine + 2-oxoglutarate = (S)-3-methyl-2-oxopentanoate + L-glutamate [RHEA:24801]

Pathway: L-valine biosynthesis (amino-acid biosynthesis) in Mycobacterium haemophilum.
